Organism: Oropetium thomaeum
Source: MapMan bin assignment (PLAZA 5.0)

Genes assigned to this bin (9):
Ot_Chr2_g06244, Ot_Chr10_g21870, Ot_Chr9_g14769, Ot_Chr2_g06235, Ot_Chr1_g11270, Ot_Chr2_gn32183, Ot_Chr1_gn30527, Ot_Chr4_g00981, Ot_Un1_g16398

MapMan bin: RNA processing > RNA modification > pseudouridylation > dual-specificity tRNA/rRNA pseudouridine synthase (RluA)
Identifier: 16.5.3.4
Parent bin: RNA processing > RNA modification > pseudouridylation
